# Dehalogenimonas sp. WBC-2

Carbohydrate-active enzymes of this genome, by CAZy family (locus or protein name [GenBank protein]).
Taxonomy ID: 943347
Lineage: cellular organisms; Bacteria; Bacillati; Chloroflexota; Dehalococcoidia; Dehalococcoidales; Dehalococcoidaceae; Dehalogenimonas; unclassified Dehalogenimonas
Glycoside Hydrolases (GH) in 1 proteins; GlycosylTransferases (GT) in 7 proteins; Carbohydrate Esterases (CE) in 1 proteins

GH38 (1): DGWBC_1280 [AKG53929.1]
GT2 (2): DGWBC_0897 [AKG53560.1]; DGWBC_0974 [AKG53637.1]
GT4 (3): DGWBC_1264 (MshA) [AKG53913.1]; DGWBC_1103 [AKG53758.1]; DGWBC_0737 (fragment) [AKG53412.1]
GT55 (1): DGWBC_0701 [AKG53377.1]
GTnc (1): DGWBC_1796 [AKG54410.1]
CE14 (1): DGWBC_0129 (MshB) [AKG52818.1]